Organism: Rattus norvegicus (translated from human by orthology)

Regulation collected from pathway and interaction resources:
1. A6I0E7 activates [this gene product] [HPMR, SIGNOR, SignaLink3, Wang; PMID 10966616, 11294841, 23331499]
2. Clcf1 activates [this gene product] [CellTalkDB, EMBRACE, Fantom5, HINT, HPMR, HPRD, Ramilowski2015, STRING, Wang, connectomeDB2020, iTALK; PMID 10966616, 16782820, 36930708]
3. Plag1 (Zinc finger protein PLAG1) induces transcription of [this gene product] [ExTRI, TRRUST, DoRothEA confidence D; PMID 14712223]

Target: Crlf1
Identifier: D3ZIV9